TELO2
Organism: Homo sapiens

Predicted complexes listed under this subunit:
- ASPDH, GNPAT, DDC, BSG, TELO2 [hu.MAP2]
- GNPAT, DDC, BSG, TARBP1, TELO2 [hu.MAP2]
- CACNA1A, TSC22D1, TELO2 [CFinder, Compleat]
- GNPAT, CHST10, DDC, BSG, TARBP1, EARS2, MISO1, UQCC3, PARL, TELO2 [hu.MAP2]